Pyruvate oxidation in Candidatus Nitrosopelagicus brevis CN25

Genome GCF_000812185.1 (Nitrososphaerota); 3 of 10 orthologous groups present.

- PorA, Pyruvate:ferredoxin oxidoreductase or related 2-oxoacid:ferredoxin oxidoreductase, alpha subunit (COG0674; EC 1.2.7.1): T478_RS05420 (WP_048105787.1, 636 aa)
  2 oxidized [2Fe-2S]-[ferredoxin] + pyruvate + CoA = 2 reduced [2Fe-2S]-[ferredoxin] + acetyl-CoA + CO2 + H(+)
- PorB, Pyruvate:ferredoxin oxidoreductase or related 2-oxoacid:ferredoxin oxidoreductase, beta subunit (COG1013; EC 1.2.7.1): T478_RS05415 (WP_048105785.1, 321 aa)
  2 oxidized [2Fe-2S]-[ferredoxin] + pyruvate + CoA = 2 reduced [2Fe-2S]-[ferredoxin] + acetyl-CoA + CO2 + H(+)
- PorG, Pyruvate:ferredoxin oxidoreductase or related 2-oxoacid:ferredoxin oxidoreductase, gamma subunit (COG1014; EC 1.2.7.1): T478_RS05420 (WP_048105787.1, 636 aa)
  2 oxidized [2Fe-2S]-[ferredoxin] + pyruvate + CoA = 2 reduced [2Fe-2S]-[ferredoxin] + acetyl-CoA + CO2 + H(+)
Not found in this genome: AcoB (COG0022), AceF (COG0508), AcoA (COG1071), PorD (COG1144), PflD (COG1882), AceE (COG2609), PDC1 (COG3961)
